L-phenylalanine biosynthesis in Halalkalibacter nanhaiisediminis

Class: Amino-acid biosynthesis. Proteins placed by automatic annotation (unreviewed entries).

Sub-pathway: phenylpyruvate from prephenate
Step 1 of 1: prephenate dehydratase (EC 4.2.1.51). Genes: pheA (IQ10_02140, A0A562QHN6)
  prephenate + H(+) = 3-phenylpyruvate + CO2 + H2O [RHEA:21648]
